MapMan bin: Protein homeostasis > ubiquitin-proteasome system > 26S proteasome
Species: Glycine max
Database: MapMan bin assignment (PLAZA 5.0)
Identifier: 19.2.5
Parent bin: Protein homeostasis > ubiquitin-proteasome system
Child terms with annotated genes: Protein homeostasis > ubiquitin-proteasome system > 26S proteasome > 20S core particle (37); Protein homeostasis > ubiquitin-proteasome system > 26S proteasome > 19S regulatory particle (57); Protein homeostasis > ubiquitin-proteasome system > 26S proteasome > regulation (2)

Protein homeostasis > ubiquitin-proteasome system > 26S proteasome > 20S core particle (37):
Glyma.06G113600 LOC100305513 LOC100306084 LOC100306148 LOC100306158 LOC100499664 LOC100499738 LOC100499756 LOC100499795 LOC100527027 LOC100527174 LOC100527499 LOC100527630 LOC100778498 LOC100779240 LOC100786457 LOC100790481 LOC100792921 LOC100793282 LOC100793551 LOC100795748 LOC100796147 LOC100797380 LOC100799108 LOC100799919
LOC100802854 LOC100803124 LOC100807110 LOC100808133 LOC100808731 LOC100810291 LOC100819051 LOC100819784 LOC100820387 LOC102662733 PAA1 PAE1

Protein homeostasis > ubiquitin-proteasome system > 26S proteasome > 19S regulatory particle (57):
LOC100798637 LOC100791370 LOC100783293 LOC100787312 LOC100817941 Glyma.03G235250 LOC100794489 LOC100808239 LOC100820271 LOC100802610 LOC100812783 LOC100785863 LOC100777365 LOC100798835 LOC100776268 LOC100793755 LOC100815353 LOC100777078 LOC100796358 LOC100788475 LOC100787992 LOC100799938 LOC100780583 LOC100791893 LOC100817206
LOC100817016 LOC100779667 LOC100789022 LOC100790425 LOC100803720 LOC100780845 LOC100813116 LOC100776168 LOC100817264 LOC100802514 LOC100787034 LOC100788486 LOC100799779 LOC100785835 LOC100796188 LOC100804455 LOC100793480 LOC100801382 LOC100790393 LOC100814379 Glyma.14G139632 LOC100810692 LOC100819526 LOC100819819 LOC100783650
LOC100778174 LOC100802442 LOC100803975 LOC100779787 LOC100820353 LOC100815281 LOC100814594

Protein homeostasis > ubiquitin-proteasome system > 26S proteasome > regulation (2):
- LOC100811536 (probable proteasome inhibitor)
- LOC100814792 (probable proteasome inhibitor-like)
